Organism: Ureibacillus xyleni. Proteins placed by automatic annotation (unreviewed entries).

Sub-pathway: heme A from heme O
Step 1 of 1: heme a synthase (EC 1.17.99.9). Genes: ctaA (SAMN05880501_101460, A0A285RE85)
  Fe(II)-heme o + 2 A + H2O = Fe(II)-heme a + 2 AH2 [RHEA:63388]

Pathway: heme A biosynthesis (porphyrin-containing compound metabolism) in Ureibacillus xyleni.
